Organism: Chondrus crispus
Source: MapMan bin assignment (Mercator4 X4, Ensembl Plants 39)

Genes assigned to this bin (2):
- CHC_T00004572001 (hypothetical protein)
- CHC_T00005356001 (hypothetical protein)

MapMan bin: Phytohormones > abscisic acid > synthesis > ABA3 xanthoxin oxidase molybdenum cofactor sulfurase
Identifier: 11.1.1.6
Parent bin: Phytohormones > abscisic acid > synthesis
